Riboflavin biosynthesis in Hyphomonas chukchiensis

Class: Cofactor biosynthesis. Proteins placed by automatic annotation (unreviewed entries).

Sub-pathway: 2-hydroxy-3-oxobutyl phosphate from D-ribulose 5-phosphate
Step 1 of 1: 3,4-dihydroxy-2-butanone-4-phosphate synthase (EC 4.1.99.12). Genes: ribB (HY30_09015, A0A062UFD6)
  D-ribulose 5-phosphate = (2S)-2-hydroxy-3-oxobutyl phosphate + formate + H(+) [RHEA:18457]

Sub-pathway: riboflavin from 2-hydroxy-3-oxobutyl phosphate and 5-amino-6-(D-ribitylamino)uracil
Step 1 of 2: 6,7-dimethyl-8-ribityllumazine synthase (EC 2.5.1.78). Genes: ribH (HY30_09010, A0A062UC43)
  (2S)-2-hydroxy-3-oxobutyl phosphate + 5-amino-6-(D-ribitylamino)uracil = 6,7-dimethyl-8-(1-D-ribityl)lumazine + phosphate + 2 H2O + H(+) [RHEA:26152]

Not placed at a step:
Other members. Genes: HY30_09025 (A0A062U4N4)
